MapMan bin: RNA biosynthesis > RNA polymerase II-dependent transcription > transcription co-activation > MEDIATOR complex > tail module > component MED3/MED27
Species: Manihot esculenta
Database: MapMan bin assignment (MapMan store resource 540)
Identifier: 15.3.4.4.3.2
Parent bin: RNA biosynthesis > RNA polymerase II-dependent transcription > transcription co-activation > MEDIATOR complex > tail module

Genes assigned to this bin (1):
- LOC110620989 (mediator of RNA polymerase II transcription subunit 27)
